Type III secretion system in Acidiferrobacter SPIII 3

Genome GCF_003184265.1 (Gammaproteobacteria); 1 of 37 orthologous groups present.

- MltE, Lytic murein transglycosylase or regulatory protein (may contain LysM/invasin domain), includes type III secretion system proteins IagB/IpgF/YsaH (COG0741): C4901_RS04230 (WP_205736179.1, 185 aa), C4901_RS15925 (WP_110138167.1, 645 aa)
Not found in this genome: FlgN (COG3418), LcrH (COG6021), LcrQ (COG6030), SctA (COG6009), SctB (COG6010), SctD (COG6011), SctE (COG5613), SctF (COG6012), SctG (COG3126), SctI (COG6013), SctJ (COG4669), SctK (COG6014), SctL (COG1317), SctN (COG1157), SctO (COG6015), SctP (COG6016), SctQ (COG1886), SctR (COG4790), SctS (COG4794), SctT (COG4791), SctU (COG4792), SctV (COG4789), SctW (COG6017), SycN (COG6023), TyeA (COG6024), YlqH (COG2257), YopE (COG6025), YopH (COG5599), YopM (COG4886), YopP (COG6026), YopR (COG6028), YopT (COG6029), YscB (COG6020), YscE (COG6019), YscG (COG6018), YscX (COG6022)
